# Histidine metabolism - Legionella sp. PC997
KEGG pathway legi00340
Organism: Legionella sp. PC997 (Prokaryotes > Bacteria > other Gammaproteobacteria > Legionella)
Genes are placed on KEGG's reference pathway by orthology. The organism may not use every step.
Only part of this genome's gene assignments is listed here.
Class: Metabolism > Amino acid metabolism

## Reactions
- L-Glutamate + L-Cysteine => gamma-L-Glutamyl-L-cysteine. ATP + L-Glutamate + L-Cysteine <=> ADP + Orthophosphate + gamma-L-Glutamyl-L-cysteine (R00894, EC 6.3.2.2). Catalysed by glutamate---cysteine ligase: HBNCFIEN_01267.
